Protein lipoylation via endogenous pathway in Mycolicibacterium chubuense

Class: Protein modification. Proteins placed by automatic annotation (unreviewed entries).

Sub-pathway: protein N(6)-(lipoyl)lysine from octanoyl-[acyl-carrier-protein]
Step 1 of 2: lipoyl(octanoyl) transferase (EC 2.3.1.181). Genes: lipB (MCHUDSM44219_03161, A0A0J6W4Y0)
  octanoyl-[ACP] + L-lysyl-[protein] = N(6)-octanoyl-L-lysyl-[protein] + holo-[ACP] + H(+) [RHEA:17665]
Step 2 of 2: lipoyl synthase (EC 2.8.1.8). Genes: lipA (MCHUDSM44219_03162, A0A0J6W2I2)
  [[Fe-S] cluster scaffold protein carrying a second [4Fe-4S](2+) cluster] + N(6)-octanoyl-L-lysyl-[protein] + 2 oxidized [2Fe-2S]-[ferredoxin] + 2 S-adenosyl-L-methionine + 4 H(+) = [[Fe-S] cluster scaffold protein] + N(6)-[(R)-dihydrolipoyl]-L-lysyl-[protein] + 4 Fe(3+) + 2 hydrogen sulfide + 2 5'-deoxyadenosine + 2 L-methionine + 2 reduced [2Fe-2S]-[ferredoxin] [RHEA:16585]
